Carotenoid biosynthesis - Azospirillum argentinense
KEGG pathway aare00906
Organism: Azospirillum argentinense (Prokaryotes > Bacteria > Alphaproteobacteria > Azospirillum)
Genes are placed on KEGG's reference pathway by orthology. The organism may not use every step.
Class: Metabolism > Metabolism of terpenoids and polyketides

[Reactions]
- 15-cis-Phytoene => all-trans-Phytofluene. 15-cis-Phytoene + Acceptor <=> all-trans-Phytofluene + Reduced acceptor (R09692, EC 1.3.99.28, 1.3.99.29, 1.3.99.31). Catalysed by phytoene desaturase: crtI (D3093_08145).
- all-trans-Phytofluene => all-trans-zeta-Carotene. all-trans-Phytofluene + Acceptor <=> all-trans-zeta-Carotene + Reduced acceptor (R04787, EC 1.3.99.28, 1.3.99.29, 1.3.99.31). Catalysed by phytoene desaturase: crtI.
- all-trans-zeta-Carotene => all-trans-Neurosporene. all-trans-zeta-Carotene + Reduced acceptor + Oxygen <=> all-trans-Neurosporene + 2 H2O + Acceptor (R04798, EC 1.3.99.26, 1.3.99.28, 1.3.99.31). Catalysed by phytoene desaturase: crtI.
- all-trans-Neurosporene => Lycopene. all-trans-Neurosporene + Reduced acceptor + Oxygen <=> Lycopene + Acceptor + 2 H2O (R04800, EC 1.3.99.26, 1.3.99.31). Catalysed by phytoene desaturase: crtI.
- 4,4'-Diaponeurosporen-4-al => 4,4'-Diaponeurosporenic acid. 4,4'-Diaponeurosporen-4-al + Reduced acceptor + Oxygen <=> 4,4'-Diaponeurosporenic acid + Acceptor + H2O (R09728, EC 1.2.99.-). Catalysed by diapolycopene oxygenase: crtI (D3093_08140).
- 4,4'-Diaponeurosporene => 4,4'-Diaponeurosporenic acid. 4,4'-Diaponeurosporene + 3 Reduced acceptor + 3 Oxygen <=> 4,4'-Diaponeurosporenic acid + 3 Acceptor + 4 H2O (R07654). Catalysed by diapolycopene oxygenase: crtI.
- 4,4'-Diapolycopene => 4,4'-Diapolycopenedial. 4,4'-Diapolycopene + 4 Reduced acceptor + 4 Oxygen <=> 4,4'-Diapolycopenedial + 4 Acceptor + 6 H2O (R09671, EC 1.14.99.44). Catalysed by diapolycopene oxygenase: crtI.
